Glyoxylate cycle in Xylanimonas protaetiae

Class: Carbohydrate metabolism. Proteins placed by automatic annotation (unreviewed entries).

Sub-pathway: (S)-malate from isocitrate
Step 2 of 2: malate synthase (EC 2.3.3.9). Genes: aceB (ET471_09770, A0A4P6F679)
  glyoxylate + acetyl-CoA + H2O = (S)-malate + CoA + H(+) [RHEA:18181]
